Organism: Marivibrio halodurans. Proteins placed by automatic annotation (unreviewed entries).

Sub-pathway: L-glutamate from L-proline
Step 2 of 2: L-glutamate gamma-semialdehyde dehydrogenase (EC 1.2.1.88); proline dehydrogenase (EC 1.5.5.2). Genes: putA (KAJ83_12065, A0A8J7V1F5)
  L-glutamate 5-semialdehyde + NAD(+) + H2O = L-glutamate + NADH + 2 H(+) [RHEA:30235]
  L-proline + a quinone = (S)-1-pyrroline-5-carboxylate + a quinol + H(+) [RHEA:23784]

Pathway: L-proline degradation into L-glutamate (amino-acid degradation) in Marivibrio halodurans.
